# Coenzyme metabolism > chlorophyll metabolism > chlorophyll catabolism

Organism: Amborella trichopoda
Source: MapMan bin assignment (PLAZA 5.0)

Coenzyme metabolism > chlorophyll metabolism > chlorophyll catabolism > chlorophyllase (CLH) (2):
- ATR0665G125
- ATR0665G321

Coenzyme metabolism > chlorophyll metabolism > chlorophyll catabolism > chlorophyll dephytylase (CLD) (1):
- ATR1089G163

Coenzyme metabolism > chlorophyll metabolism > chlorophyll catabolism > 7-hydroxymethyl chlorophyll(ide) a reductase (HCAR) (1):
- ATR0787G041

Coenzyme metabolism > chlorophyll metabolism > chlorophyll catabolism > chlorophyll b reductase complex (2):
- ATR0733G079
- ATR0315G160

Coenzyme metabolism > chlorophyll metabolism > chlorophyll catabolism > PAO-phyllobilin pathway (5):
ATR0009G017 ATR0043G010 ATR0320G046 ATR0584G115 ATR0661G432

Identifier: 7.13.2
Parent bin: Coenzyme metabolism > chlorophyll metabolism
Child terms with annotated genes: Coenzyme metabolism > chlorophyll metabolism > chlorophyll catabolism > chlorophyllase (CLH) (2); Coenzyme metabolism > chlorophyll metabolism > chlorophyll catabolism > chlorophyll dephytylase (CLD) (1); Coenzyme metabolism > chlorophyll metabolism > chlorophyll catabolism > 7-hydroxymethyl chlorophyll(ide) a reductase (HCAR) (1); Coenzyme metabolism > chlorophyll metabolism > chlorophyll catabolism > chlorophyll b reductase complex (2); Coenzyme metabolism > chlorophyll metabolism > chlorophyll catabolism > PAO-phyllobilin pathway (5)
